Cellular respiration > oxidative phosphorylation > ATP synthase complex > assembly > chaperone (ATP11)
Chara braunii, MapMan bin assignment (PLAZA 5.0)

Identifier: 2.4.6.3.2
Parent bin: Cellular respiration > oxidative phosphorylation > ATP synthase complex > assembly

Genes assigned to this bin (1):
- CBR_g54210
